# Cellular respiration > oxidative phosphorylation > cytochrome c reductase complex > QCR7 component

Organism: Galdieria sulphuraria
Source: MapMan bin assignment (Mercator4 X4, Ensembl Plants 39)

Genes assigned to this bin (1):
- Gasu_47490 (ubiquinol-cytochrome c reductase subunit 7)

Identifier: 2.4.3.6
Parent bin: Cellular respiration > oxidative phosphorylation > cytochrome c reductase complex
